One subsystem of AGORA2 Acinetobacter pittii IEC338SC, a genome-scale metabolic model of Acinetobacter pittii IEC338SC, version 2.01: 17 reactions and 21 genes.

1. aldehyde dehydrogenase (aminoacetaldehyde, nad[c]), EC 1.2.1.3
   Aminoacetaldehyde + Water + Nicotinamide adenine dinucleotide <=> Glycine + 2 proton + Nicotinamide adenine dinucleotide - reduced  (cytosol)
   Genes: Acinetobacter_pittii_IEC338SC__.RAST.CDS.2775 or Acinetobacter_pittii_IEC338SC__.RAST.CDS.1576 or Acinetobacter_pittii_IEC338SC__.RAST.CDS.1368 or Acinetobacter_pittii_IEC338SC__.RAST.CDS.1539 or Acinetobacter_pittii_IEC338SC__.RAST.CDS.3172
   MetaNetX MNXR27865

2. Acetyl-CoA:carbon-dioxide ligase (ADP-forming), EC 6.4.1.2
   Acetyl-CoA + Carboxybiotin-carboxyl-carrier protein => Holocarboxylase (biotin covalent bound to Lys residue of apoC) + Malonyl-CoA  (cytosol)
   Genes: Acinetobacter_pittii_IEC338SC__.RAST.CDS.3630 and Acinetobacter_pittii_IEC338SC__.RAST.CDS.1049
   MetaNetX MNXR48676

3. acetate kinase, EC 2.7.2.1
   Acetate + ATP <=> Acetyl phosphate + ADP  (cytosol)
   Genes: Acinetobacter_pittii_IEC338SC__.RAST.CDS.926
   MetaNetX MNXR390

4. phosphotransacetylase, EC 2.3.1.8
   Acetyl-CoA + hydrogenphosphate <=> Acetyl phosphate + Coenzyme A  (cytosol)
   Genes: Acinetobacter_pittii_IEC338SC__.RAST.CDS.925
   MetaNetX MNXR4502

5. 2-Oxogluterate synthase, EC 1.2.4.2, 1.8.1.4, 2.3.1.61
   Carbon dioxide + Nicotinamide adenine dinucleotide - reduced + Succinyl-CoA => 2-Oxoglutarate + Coenzyme A + Nicotinamide adenine dinucleotide  (cytosol)
   Genes: Acinetobacter_pittii_IEC338SC__.RAST.CDS.3452
   MetaNetX MNXR595

6. alcohol dehydrogenase (glycerol), EC 1.1.1.1
   D-Glyceraldehyde + proton + Nicotinamide adenine dinucleotide - reduced <=> Glycerol + Nicotinamide adenine dinucleotide  (cytosol)
   Genes: Acinetobacter_pittii_IEC338SC__.RAST.CDS.41 or Acinetobacter_pittii_IEC338SC__.RAST.CDS.3470 or Acinetobacter_pittii_IEC338SC__.RAST.CDS.2712 or Acinetobacter_pittii_IEC338SC__.RAST.CDS.2772
   MetaNetX MNXR68334

7. L-Lactate dehydrogenase, irreversible
   2 Ferricytochrome c + L-lactate => 2 Ferrocytochrome C + 2 proton + Pyruvate  (cytosol)
   Genes: Acinetobacter_pittii_IEC338SC__.RAST.CDS.526

8. D-Lactate Dehydrogenase, EC 1.1.1.28
   D-lactate + Nicotinamide adenine dinucleotide <=> proton + Nicotinamide adenine dinucleotide - reduced + Pyruvate  (cytosol)
   Genes: Acinetobacter_pittii_IEC338SC__.RAST.CDS.527
   Rhea 16372; KEGG R00704; MetaNetX MNXR101037

9. pyruvate decarboxylase, EC 4.1.1.1
   proton + Pyruvate => Acetaldehyde + Carbon dioxide  (cytosol)
   Genes: Acinetobacter_pittii_IEC338SC__.RAST.CDS.3170
   MetaNetX MNXR4550

10. L-Lactate dehydrogenase (ubiquinone), EC 1.1.2.3
   L-lactate + Ubiquinone-8 => Pyruvate + Ubiquinol-8  (cytosol)
   Genes: Acinetobacter_pittii_IEC338SC__.RAST.CDS.526
   MetaNetX MNXR55668

11. L-Lactate dehydrogenase (menaquinone), EC 1.1.2.3
   L-lactate + Menaquinone 8 => Menaquinol 8 + Pyruvate  (cytosol)
   Genes: Acinetobacter_pittii_IEC338SC__.RAST.CDS.526
   MetaNetX MNXR69304

12. Malic Enzyme (NADP), EC 1.1.1.40
   L-malate + Nicotinamide adenine dinucleotide phosphate => Carbon dioxide + Nicotinamide adenine dinucleotide phosphate - reduced + Pyruvate  (cytosol)
   Genes: Acinetobacter_pittii_IEC338SC__.RAST.CDS.3015
   Rhea 18256; KEGG R00216; MetaNetX MNXR101443

13. phosphoenolpyruvate carboxylase, reversible, EC 4.1.1.31
   proton + Oxaloacetate + hydrogenphosphate <=> Carbon dioxide + Water + Phosphoenolpyruvate  (cytosol)
   Genes: Acinetobacter_pittii_IEC338SC__.RAST.CDS.27
   MetaNetX MNXR4381

14. D-Lactate dehydrogenase irreversible, EC 1.1.2.4, 1.1.2.5
   2 Ferricytochrome c + D-lactate => 2 Ferrocytochrome C + 2 proton + Pyruvate  (cytosol)
   Genes: Acinetobacter_pittii_IEC338SC__.RAST.CDS.527
   MetaNetX MNXR68632

15. Hydroxyacylglutathione Hydrolase, EC 3.1.2.6
   Water + (R)-S-lactoylglutathionate(1-) => Reduced glutathione + proton + D-lactate  (cytosol)
   Genes: Acinetobacter_pittii_IEC338SC__.RAST.CDS.2870
   Rhea 25248; KEGG R01736; MetaNetX MNXR100353

16. Lactoylglutathione Lyase, EC 4.4.1.5
   Reduced glutathione + methylglyoxal => (R)-S-lactoylglutathionate(1-)  (cytosol)
   Genes: Acinetobacter_pittii_IEC338SC__.RAST.CDS.3148
   Rhea 19072; KEGG R02530; MetaNetX MNXR100355

17. D-lactate dehydrogenase, EC 1.1.2.4
   D-lactate + Ubiquinone-8 => Pyruvate + Ubiquinol-8  (cytosol)
   Genes: Acinetobacter_pittii_IEC338SC__.RAST.CDS.527
   MetaNetX MNXR69308

Subsystem: Pyruvate metabolism